Photosynthesis > photophosphorylation > photosystem II > assembly > assembly factor (LTO1)
Calamus simplicifolius, MapMan bin assignment (PLAZA 5.0)

Identifier: 1.1.1.3.18
Parent bin: Photosynthesis > photophosphorylation > photosystem II > assembly

Genes assigned to this bin (1):
- CALSI_Maker00046537
